Polypeptide chain elongation in Microthyrium microscopicum

Class: Protein biosynthesis. Proteins placed by automatic annotation (unreviewed entries).

Member. Genes: BT63DRAFT_375757 (A0A6A6U4E2)
  ATP + H2O = ADP + phosphate + H(+) [RHEA:13065]
Other members. Genes: MEF1 (BT63DRAFT_403927, A0A6A6U3K9)
